Chromatin organisation > post-translational histone modification > histone acetylation > NuA4 histone acetyltransferase complex > Piccolo module > acetyltransferase component HAM
Coffea canephora, MapMan bin assignment (PLAZA 5.0)

Identifier: 12.3.1.1.1.3
Parent bin: Chromatin organisation > post-translational histone modification > histone acetylation > NuA4 histone acetyltransferase complex > Piccolo module

Genes assigned to this bin (1):
- Cc04_g08910
